A KEGG organism pathway
Organism: Candidatus Fermentithermobacillus carboniphilus (Prokaryotes > Bacteria > other Bacillota > Fermentithermobacillus)
The steps and any description are KEGG's general ones. This genome's genes are matched to them by orthology.
Only part of this genome's gene assignments is listed here.

Reaction sequence 1 (genes listed for only part of it)
Step 1: 2-Oxoglutarate + Enzyme N6-(lipoyl)lysine => [Dihydrolipoyllysine-residue succinyltransferase] S-succinyldihydrolipoyllysine. Reaction R00621 then R03316 or R01700.
Step 2: [Dihydrolipoyllysine-residue succinyltransferase] S-succinyldihydrolipoyllysine <=> Succinyl-CoA + Enzyme N6-(dihydrolipoyl)lysine. Reaction R02570.
Step 3: Enzyme N6-(dihydrolipoyl)lysine <=> Enzyme N6-(lipoyl)lysine. Enzyme N6-(dihydrolipoyl)lysine + NAD+ <=> Enzyme N6-(lipoyl)lysine + NADH + H+ (R07618, EC 1.8.1.4). Catalysed by dihydrolipoyl dehydrogenase: lpdA (IMF26_02395).
* Alternative to steps 1-2: 2-Oxoglutarate <=> Succinyl-CoA. 2 Reduced ferredoxin + Succinyl-CoA + CO2 + 2 H+ <=> 2 Oxidized ferredoxin + 2-Oxoglutarate + CoA (R01197, EC 1.2.7.11, 1.2.7.3). Catalysed by 2-oxoglutarate/2-oxoacid ferredoxin oxidoreductase subunit alpha: IMF26_02210, IMF26_10890; 2-oxoglutarate/2-oxoacid ferredoxin oxidoreductase subunit beta: IMF26_02205, IMF26_10895.
Step 4: Succinyl-CoA <=> Succinate. Succinyl-CoA + Acetate <=> Acetyl-CoA + Succinate (R10343, EC 2.8.3.18). Catalysed by succinyl-CoA:acetate CoA-transferase: IMF26_04235.
Step 5: Succinate <=> Fumarate. Reaction R02164.
Step 6: Fumarate <=> (S)-Malate. (S)-Malate <=> Fumarate + H2O (R01082, EC 4.2.1.2). Catalysed by fumarate hydratase subunit alpha: IMF26_09810; fumarate hydratase subunit beta: IMF26_09815.
Step 7: (S)-Malate => Oxaloacetate. Reaction R00342 or R00361.

Further reactions
* Pyruvate <=> Acetyl-CoA. 2 Reduced ferredoxin + Acetyl-CoA + CO2 + 2 H+ <=> 2 Oxidized ferredoxin + Pyruvate + CoA (R01196, EC 1.2.7.1, 1.2.7.11). Catalysed by pyruvate ferredoxin oxidoreductase alpha subunit: porA (IMF26_06930); pyruvate ferredoxin oxidoreductase beta subunit: IMF26_06925; pyruvate ferredoxin oxidoreductase delta subunit: IMF26_06935; pyruvate ferredoxin oxidoreductase gamma subunit: IMF26_06940; 2-oxoglutarate/2-oxoacid ferredoxin oxidoreductase subunit alpha: IMF26_02210, IMF26_10890; 2-oxoglutarate/2-oxoacid ferredoxin oxidoreductase subunit beta: IMF26_02205, IMF26_10895.
* Oxaloacetate => Phosphoenolpyruvate. ATP + Oxaloacetate <=> ADP + Phosphoenolpyruvate + CO2 (R00341, EC 4.1.1.49). Catalysed by phosphoenolpyruvate carboxykinase (ATP): pckA (IMF26_00230).
* Pyruvate => Oxaloacetate. ATP + Pyruvate + HCO3- <=> ADP + Orthophosphate + Oxaloacetate (R00344, EC 6.4.1.1). Catalysed by pyruvate carboxylase subunit B: IMF26_07340.

This pathway is Citrate cycle (TCA cycle) - Candidatus Fermentithermobacillus carboniphilus.
KEGG pathway fcz00020
Class: Metabolism > Carbohydrate metabolism

The citrate cycle (TCA cycle, Krebs cycle) is an important aerobic pathway for the final steps of the oxidation of carbohydrates and fatty acids. The cycle starts with acetyl-CoA, the activated form of acetate, derived from glycolysis and pyruvate oxidation for carbohydrates and from beta oxidation of fatty acids. The two-carbon acetyl group in acetyl-CoA is transferred to the four-carbon compound of oxaloacetate to form the six-carbon compound of citrate. In a series of reactions two carbons in citrate are oxidized to CO2 and the reaction pathway supplies NADH for use in the oxidative phosphorylation and other metabolic processes. The pathway also supplies important precursor metabolites including 2-oxoglutarate. At the end of the cycle the remaining four-carbon part is transformed back to oxaloacetate. According to the genome sequence data, many organisms seem to lack genes for the full cycle, but contain genes for specific segments.

Modules complete in this genome
* Gluconeogenesis, oxaloacetate => fructose-6P (M00003)
* Pyruvate oxidation, pyruvate => acetyl-CoA (M00307)
